Streptomycin biosynthesis in Rickettsia parkeri (strain Portsmouth)
Subsystem of Path2Models BMID000000141973, a genome-scale metabolic model of Rickettsia parkeri (strain Portsmouth). It holds 2 reactions and 2 genes.
The model assigns no subsystems; reactions are grouped by the KEGG pathway of their KEGG reaction, so a group may be only a fragment of its pathway. Arrows are two-way because the pipeline did not curate directions.

1. 1D-myo-Inositol 3-phosphate phosphohydrolase, EC 3.1.3.25
   H2O + 1D-myo-inositol 3-phosphate(2-) <-> myo-inositol + phosphate  (intracellular)
   Genes: MC1_01815

2. dTDP-6-deoxy-L-talose:NADP+ 4-oxidoreductase, EC 1.1.1.133, 1.1.1.134
   H(+) + dTDP-4-dehydro-6-deoxy-L-mannose(2-) + NADPH <-> NADP(+) + dTDP-6-deoxy-beta-L-mannose  (intracellular)
   Genes: MC1_02580

Genes: MC1_01815, MC1_02580